Pathway: Biosynthesis of enediyne antibiotics - Actinomadura parvosata subsp. kistnae
KEGG pathway noa01059
Organism: Actinomadura parvosata subsp. kistnae (Prokaryotes > Bacteria > Actinomycetota > Nonomuraea)
Projected from a reference pathway through KEGG orthologs, so not all of it need apply to this organism.
Only part of this genome's gene assignments is listed here.
Class: Metabolism > Metabolism of terpenoids and polyketides

Enediyne natural products are potent antitumor antibiotics produced by a variety of Actinomycetes. Enediyne has a unique structure consisting of three building blocks: aromatic, sugar and enediyne core. The enediyne core contains two acetylenic groups conjugated to a double bond in a 9- or 10-membered ring, and it is synthesized by an iterative type I polyketide synthase and other tailoring proteins. The 10-membered enediyne such as calicheamicin also contains an allylic trisulfide group, which acts as a trigger for diradical formation. This diagram shows the biosynthesis of C-1027, maduropeptin, neocarzinostatin, kedarcidin and calicheamicin. Some aromatic moieties are synthesized via iterative type I polyketide synthases, and others are derived from chorismate and aromatic amino acids such as tyrosine and azatyrosine. Finally, the aromatic and sugar building blocks are attached to the enediyne core by acyltransferases, condensation enzymes and glucosyltransferases.

Neocarzinostatin naphthoate moiety biosynthesis, malonyl-CoA => 2-hydroxy-5-methyl-1-naphthoate => 2-hydroxy-7-methoxy-5-methyl-1-naphthoyl-CoA (module M00830, partly present)
(1) Malonyl-CoA => 2-Hydroxy-5-methyl-1-naphthoate. Reaction R11125.
(2) 2-Hydroxy-5-methyl-1-naphthoate => 2,7-Dihydroxy-5-methyl-1-naphthoate. 2-Hydroxy-5-methyl-1-naphthoate + 2 Reduced ferredoxin + 2 H+ + Oxygen <=> 2,7-Dihydroxy-5-methyl-1-naphthoate + 2 Oxidized ferredoxin + H2O (R10796, EC 1.14.15.31). Catalysed by 2-hydroxy-5-methyl-1-naphthoate 7-hydroxylase: BKM31_06905, BKM31_10805, BKM31_24015, BKM31_30205, BKM31_50570.
(3) 2,7-Dihydroxy-5-methyl-1-naphthoate => 2-Hydroxy-7-methoxy-5-methyl-1-naphthoate. S-Adenosyl-L-methionine + 2,7-Dihydroxy-5-methyl-1-naphthoate <=> S-Adenosyl-L-homocysteine + 2-Hydroxy-7-methoxy-5-methyl-1-naphthoate (R10963, EC 2.1.1.303). Catalysed by 2,7-dihydroxy-5-methyl-1-naphthoate 7-O-methyltransferase: BKM31_13620, BKM31_42290.
(4) 2-Hydroxy-7-methoxy-5-methyl-1-naphthoate => 2-Hydroxy-7-methoxy-5-methyl-1-naphthoyl-CoA. Reaction R10771.

Further reactions
(S)-beta-Tyrosyl-[pcp] => (S)-3-Chloro-beta-tyrosyl-[pcp]. (S)-beta-Tyrosyl-[pcp] + FADH2 + Cl- + Oxygen + H+ <=> (S)-3-Chloro-beta-tyrosyl-[pcp] + FAD + 2 H2O (R11368, EC 1.14.19.-). Catalysed by FAD-dependent halogenase: BKM31_54195.
Malonyl-CoA => 6-Methylsalicylate. Acetyl-CoA + 3 Malonyl-CoA + NADPH + H+ <=> 6-Methylsalicylate + 4 CoA + 3 CO2 + NADP+ + H2O (R07253, EC 2.3.1.165). Catalysed by 6-methylsalicylic acid synthase: BKM31_19850, BKM31_21690.
(R)-2-Aza-beta-tyrosyl-[pcp] => (R)-2-Aza-3-chloro-beta-tyrosyl-[pcp]. (R)-2-Aza-beta-tyrosyl-[pcp] + FADH2 + Cl- + Oxygen + H+ <=> (R)-2-Aza-3-chloro-beta-tyrosyl-[pcp] + FAD + 2 H2O (R11393, EC 1.14.19.-). Catalysed by FAD-dependent halogenase: BKM31_54195.
